Organism: Elaeis guineensis
Source: MapMan bin assignment (PLAZA 5.0)

Genes assigned to this bin (2):
- p5.00_sc00044_p0140
- p5.00_sc00111_p0007

MapMan bin: Protein translocation > plasmodesmata intercellular trafficking > regulatory protein (MPB2C)
Identifier: 23.6.2
Parent bin: Protein translocation > plasmodesmata intercellular trafficking
